Tetrahydrofolate interconversion in Schistosoma bovis

Class: One-carbon metabolism. Proteins placed by automatic annotation (unreviewed entries).

Member: glycine hydroxymethyltransferase (EC 2.1.2.1). Genes: DC041_0011245 (A0A430QBV3), DC041_0004553 (A0A430QMJ7)
  (6R)-5,10-methylene-5,6,7,8-tetrahydrofolate + glycine + H2O = (6S)-5,6,7,8-tetrahydrofolate + L-serine [RHEA:15481]
